EMBL GEMs Sphingomonas azotifigens NBRC 15497, a genome-scale metabolic model of Sphingomonas azotifigens NBRC 15497: subsystems with one or two reactions
The model file names no subsystems; reactions are grouped by the subsystem or pathway that their identifiers have in BiGG, VMH, KEGG or MetaCyc, so a group may be only a fragment of its pathway.

Benzoate degradation
- CoA + 3-Oxoadipyl-CoA => Acetyl-CoA + Succinyl-CoA in the cytosol. 3-oxoadipyl-CoA thiolase (EC 2.3.1.174), encoded by WP_084579409.1 or WP_084584121.1.

Urea cycle and metabolism of amino groups
- 4-Aminobutanal + H2O + NADP+ => 4-Aminobutanoate + 2 H+ + NADPH in the cytosol. 4-Aminobutyraldehyde:NAD+ oxidoreductase (EC 1.2.1.3), encoded by WP_084584154.1.

Propanoate metabolism
- ATP + CoA + Propionate (n-C3:0) => AMP + Propanoyl-CoA + Diphosphate in the cytosol. Acetyl-CoA synthase (propionate) (EC 6.2.1.17), encoded by WP_084584029.1.
- CoA + NAD+ + (S)-Methylmalonate semialdehyde => CO2 + NADH + Propanoyl-CoA in the cytosol. (S)-Methylmalonate semialdehyde:NAD+ oxidoreductase (CoA-propanoylating) (EC 1.2.1.27), no gene assigned.

Pyruvate Met
- Acetyl phosphate + H2O => Acetate + H+ + Phosphate in the cytosol. Acylphosphatase (2) (EC 3.6.1.7), encoded by WP_084580843.1.

Nucleotide Metabolism
- AMP + Inorganic triphosphate <=> ADP + Diphosphate in the cytosol. Adenylate kinase (Inorganic triphosphate) (EC 2.7.4.3), encoded by WP_084583903.1.
- ATP + Ammonium + UTP => ADP + CTP + 2 H+ + Phosphate in the cytosol. CTP synthase  NH3 (EC 6.3.4.2), encoded by WP_084582627.1.

Nucleotides
- DAMP + DATP <=> 2 DADP in the cytosol. Adenylate kinase (d form), encoded by WP_084583903.1.
- ATP + H+ + Sulfate => Adenosine 5'-phosphosulfate + Diphosphate in the cytosol. Sulfate adenylyltransferase (EC 2.7.7.4), encoded by WP_084582840.1 and WP_084582858.1.

Coenzymes and prosthetic groups
- 5-amino-1-(5-phospho-D-ribosyl)imidazole + H2O => 4-Amino-5-hydroxymethyl-2-methylpyrimidine + Glycolaldehyde + 0.5 O2 + Phosphate in the cytosol. 4 amino 5 hydroxymethyl 2 methylpyrimidine synthetase, encoded by WP_084583523.1.

Purine metabolism (De novo)
- 5-amino-1-(5-phospho-D-ribosyl)imidazole + ATP + CO2 + H2O => 5-amino-1-(5-phospho-D-ribosyl)imidazole-4-carboxylate + ADP + 2 H+ + Phosphate in the cytosol. Phosphoribosylaminoimidazole carboxylase  ATP dependent, encoded by WP_084582803.1 and WP_084582804.1.

IMP Biosynthesis
- 5-amino-1-(5-phospho-D-ribosyl)imidazole + CO2 <=> 5-amino-1-(5-phospho-D-ribosyl)imidazole-4-carboxylate + H+ in the cytosol. Phosphoribosylaminoimidazole carboxylase (EC 4.1.1.21), encoded by WP_084582803.1 and WP_084582804.1.

TCA cycle
- NAD+ + Dihydrolipoamide => H+ + NADH + Lipoamide in the cytosol. Pyruvate dehydrogenase (dihydrolipoamide dehydrogenase) reversible (EC 1.8.1.4), encoded by WP_084583059.1 or WP_084584426.1.
- 2-Oxoglutarate + H+ + Lipoamide <=> CO2 + S Succinyldihydrolipoamide in the cytosol. Oxoglutarate dehydrogenase (lipoamide) (EC 1.2.4.2), encoded by WP_084584429.1.

Amino Acid Metabolism
- L-Alanine + H2O + NAD+ => H+ + NADH + Ammonium + Pyruvate in the cytosol. L-alanine dehydrogenase (EC 1.4.1.1), encoded by WP_084579709.1.
- N2-Acetyl-L-ornithine + L-Glutamate <=> N-Acetyl-L-glutamate + Ornithine in the cytosol. Ornithine transacetylase (EC 2.3.1.35), encoded by WP_084579834.1 or WP_084582749.1.

Glycerolipid metabolism
- D-Glyceraldehyde + H+ + NADPH => Glycerol + NADP+ in the cytosol. Alcohol dehydrogenase  glycerol  NADP (EC 1.1.1.72), encoded by WP_084579284.1 or WP_084584265.1.
- D-Glyceraldehyde + H2O + NAD+ => (R)-Glycerate + 2 H+ + NADH in the cytosol. D-Glyceraldehyde dehydrogenase (EC 1.2.1.3), encoded by WP_084582279.1 or WP_084584154.1.

Redox Metabolism
- Hydrogen peroxide + Methanol => Formaldehyde + 2 H2O in the cytosol. Peroxidase (multiple substrates) (EC 1.11.1.7), encoded by WP_084583490.1.
- Formaldehyde + H2O + NAD+ => Formate + 2 H+ + NADH in the cytosol. Aldehyde dehydrogenase  formaldehyde  NAD (EC 1.2.1.46), encoded by WP_084582279.1 or WP_084583352.1.

Glycine, serine and threonine metabolism
- Betaine aldehyde + H2O + NAD+ => Glycine betaine + 2 H+ + NADH in the cytosol. Betaine-aldehyde dehydrogenase (EC 1.2.1.8), encoded by WP_084582341.1.

Alternate Carbon and Nitrogen source, Amines and Polyamines Metabolism
- Betaine aldehyde + H2O + NADP+ => Glycine betaine + 2 H+ + NADPH in the cytosol. Betaine-aldehyde dehydrogenase (EC 1.2.1.8), encoded by WP_084582341.1.

Other Amino Acid Metabolism
- Choline + NAD+ => Betaine aldehyde + H+ + NADH in the cytosol. Choline dehydrogenase (EC 1.1.1.1), encoded by WP_084581191.1 or WP_084582345.1.
- L-Alanine + Reduced glutathione => Cys-Gly + 5 L Glutamyl L alanine in the cytosol. G glutamyltransferase (EC 2.3.2.2), encoded by WP_084580021.1 and WP_084584392.1.

cyanophycin metabolism
- 2 H2O + Cyanophycin (multi-Larginyl-poli [L--aspartic acid]) polimer (n+2) => L-Arginine + L-Aspartate + Cyanophycin (multi-Larginyl-poli [L--aspartic acid]) polimer (n) in the cytosol. Cyanophycinase, encoded by WP_084582014.1.
- L-Arginine + L-Aspartate + 2 ATP + Cyanophycin (multi-Larginyl-poli [L--aspartic acid]) polimer (n) => 2 ADP + 2 H+ + 2 Phosphate + Cyanophycin (multi-Larginyl-poli [L--aspartic acid]) polimer (n+2) in the cytosol. Cyanophycin sinthetase, encoded by WP_084582012.1.

Pyrimidine metabolism
- CTP + H+ + H2O => Ammonium + UTP in the cytosol. DCTP deaminase (EC 3.5.4.13), encoded by WP_084579914.1.
- ITP + Uridine => H+ + IDP + UMP in the cytosol. Uridine kinase (ITP:Uridine) (EC 2.7.1.48), no gene assigned.

Purine metabolism
- ATP + Deoxyguanosine => ADP + DGMP + H+ in the cytosol. Deoxyguanosine kinase (EC 2.7.1.113, 2.7.1.145, 2.7.1.74), no gene assigned.
- Guanosine + H2O => Guanine + D-Ribose in the cytosol. Gnnuc (EC 3.2.2.8), no gene assigned.

Folate biosynthesis
- Dihydroneopterin => Glycolaldehyde + 2 Amino 4 hydroxy 6 hydroxymethyl 7 8 dihydropteridine in the cytosol. Dihydroneopterin aldolase, no gene assigned.
- 4-Aminobenzoate + 2 Amino 4 hydroxy 6 hydroxymethyl 7 8 dihydropteridine => Dihydropteroate + H2O in the cytosol. Dihydropteroate synthase, encoded by WP_084583758.1.

Riboflavin metabolism
- GTP + 3 H2O => Formate + 2 H+ + Diphosphate + 2 5 Diamino 6 hydroxy 4 5 phosphoribosylamino pyrimidine in the cytosol. GTP cyclohydrolase II, encoded by WP_084582355.1 or WP_084582416.1.
- H+ + H2O + 2 5 Diamino 6 hydroxy 4 5 phosphoribosylamino pyrimidine => 5-Amino-6-(5'-phosphoribosylamino)uracil + Ammonium in the cytosol. Diaminohydroxyphosphoribosylaminopyrimidine deaminase, no gene assigned.

Cellulose Metabolism
- 124 H2O + Celluose (n=500 repeating units, beta-1,4 glc) => 125 Cellulose (n=4 repeating units) in the extracellular space. Endoglucanase (beta-1,4 glc) (extracellular), encoded by WP_084579615.1.

Fructose and mannose metabolism
- D-Fructose 1-phosphate <=> Dihydroxyacetone phosphate + D-Glyceraldehyde in the cytosol. D Fructose 1 phosphate D glyceraldehyde 3 phosphate lyase (EC 4.1.2.13), no gene assigned.
- NAD+ + D-Sorbitol => D-Fructose + H+ + NADH in the cytosol. D sorbitol dehydrogenase  D fructose producing (EC 1.1.1.15), encoded by WP_084582342.1.

Methane metabolism
- Formate + NAD+ => CO2 + NADH in the cytosol. Formate dehydrogenase (EC 1.2.1.2), encoded by WP_084582676.1 and WP_084582677.1.

Membrane bioenergetics
- FMN + H+ + NADPH => NADP+ + Flavin mononucleotide reduced in the cytosol. FMN reductase  NADPH dependent, no gene assigned.

Photosynthesis
- H+ + NADP+ + 2 Reduced ferredoxin <=> NADPH + 2 Oxidized ferredoxin in the cytosol. Ferredoxin---NADP+ reductase (EC 1.18.1.2), no gene assigned.

Glycolysis
- FAD [cytosol] + D-Gluconate [periplasm] <=> FADH2 [cytosol] + 2-Dehydro-D-gluconate [periplasm]. GADktpp (EC 1.1.99.3), encoded by WP_084582874.1 and WP_084582891.1.

Membrane Metabolism
- 5 L Glutamyl L alanine => L-Alanine + 5-Oxoproline in the cytosol. GGLUCT2, no gene assigned.

Galactose metabolism
- H2O + Tryptophanyl-beta-D-glucuronide => D-Glucuronate + H+ + L-Tryptophan in the cytosol. Beta-glucuronidase (tryptophanyl), encoded by WP_084584432.1.
- L-Tryptophan + UDP-D-glucuronate <=> UDP + Tryptophanyl-beta-D-glucuronide in the cytosol. Glucuronosyltransferase (tryptophanyl), no gene assigned.

Glyoxylate and dicarboxylate metabolism
- Glycolate + O2 => Glyoxylate + Hydrogen peroxide in the cytosol. Glycolate oxidase (EC 1.1.3.15), encoded by WP_084582365.1 and WP_084582366.1 and WP_084582367.1.
- Glyoxylate + H2O + NAD+ => 2 H+ + NADH + Oxalate in the cytosol. Glyoxylate oxidase, encoded by WP_084582279.1 or WP_084584154.1.

Glutathione metabolism
- 2 Reduced glutathione + Hydrogen peroxide => Oxidized glutathione + 2 H2O in the cytosol. Glutathione peridoxase (EC 1.11.1.9), encoded by WP_084583420.1.
- ATP + 2 H2O + 5-Oxoproline => ADP + L-Glutamate + H+ + Phosphate in the cytosol. 5-Oxoproline amidohydrolase (ATP-hydrolysing) (ir) (EC 3.5.2.9), encoded by WP_084578945.1 or WP_084583853.1.

Laminarine Metabolism
- H2O + Laminaribiose => 2 D-Glucose in the cytosol. Laminaribiase, encoded by WP_084579081.1 or WP_084581946.1.
- 14 H2O + Laminarin (n=30 repeat units, beta -1,3 glc) => 15 Laminaribiose in the extracellular space. Laminarinase (extracellular), encoded by WP_084583289.1.

Polyprenyl Metabolism
- 2-C-methyl-D-erythritol 2,4-cyclodiphosphate + H+ => 1-hydroxy-2-methyl-2-(E)-butenyl 4-diphosphate + H2O in the cytosol. 2C-methyl-D-erythritol 2,4 cyclodiphosphate dehydratase, encoded by WP_084583734.1.

Inositol phosphate metabolism
- D-Glucose 6-phosphate => 1D-myo-Inositol 1-phosphate in the cytosol. Myo Inositol 1 phosphate synthase (EC 5.5.1.4), encoded by WP_084581394.1 or WP_084582058.1.

1 2 Propanediol Catabolism
- CoA + NAD+ + Propanal <=> H+ + NADH + Propanoyl-CoA in the cytosol. Methylmalonate-semialdehyde dehydrogenase (propanol) (EC 1.2.1.87), encoded by WP_084579637.1.

Inositol Metabolism
- CoA + Malonate semialdehyde + NAD+ => Acetyl-CoA + CO2 + NADH in the cytosol. Methylmalonate-semialdehyde dehydrogenase (malonic semialdehyde) (EC 1.2.1.27), encoded by WP_084579637.1.

Energy Metabolism
- FADH2 + 2 NAD+ + Ferredoxin (reduced form 4:2) <=> FAD + 2 NADH + Ferredoxin (oxidized form 4:2) in the cytosol. NAD:FAD oxidoreductase, encoded by WP_084579043.1 and WP_084579045.1.
- 3 H+ [cytosol] + NADH [cytosol] + Ubiquinone [cytosol] => NAD+ [cytosol] + 2 H+ [extracellular space] + Ubiquinol [cytosol]. NADH dehydrogenase, encoded by WP_084579000.1.

Other
- H+ + Ammonia <=> Ammonium in the cytosol. Ammomnium proton dissociation, spontaneous (no gene).

Biomass and maintenance functions
- ATP + H2O => ADP + H+ + Phosphate in the cytosol. Nucleoside-triphosphatase (ATP) (EC 3.6.4.9), encoded by WP_084580400.1 or WP_084582469.1 or WP_084582506.1.
- ATP + H2O => ADP + H+ + Phosphate in the cytosol. ATP maintenance requirement (EC 3.6.1.15, 3.6.1.3, 3.6.1.5), spontaneous (no gene).

Photorespiration/Glyoxylate Degredation
- H+ + Oxalate => CO2 + Formate in the cytosol. Oxalate decarboxylase (EC 4.1.1.2), no gene assigned.

Gluconeogenesis
- H+ + Pyruvate + Lipoamide => CO2 + S-Acetyldihydrolipoamide in the cytosol. Pyruvate dehydrogenase (lipoamide) (EC 1.2.4.1), encoded by WP_084583059.1.
- CoA + S-Acetyldihydrolipoamide <=> Acetyl-CoA + Dihydrolipoamide in the cytosol. Pyruvate dehydrogenase (dihydrolipoamide) reversible (EC 2.3.1.12), encoded by WP_084581195.1.

Respiration
- ATP + Diphosphate => ADP + Inorganic triphosphate in the cytosol. Polyphosphate kinase, encoded by WP_084580871.1 or WP_084583150.1.
- ATP + Phosphate => ADP + Diphosphate in the cytosol. Polyphosphate kinase, encoded by WP_084580871.1.

Vitamin B6 metabolism
- O2 + Pyridoxine => Hydrogen peroxide + Pyridoxal in the cytosol. Pyridoxine oxidase (EC 1.4.3.5), encoded by WP_084584162.1.

Pyridoxine Metabolism
- 2 Hydrogen peroxide + Pyridoxamine => 2 H2O + Ammonium + 0.5 O2 + Pyridoxal in the cytosol. Pyridoxal oxidase (EC 1.4.3.5), encoded by WP_084584162.1.

Raffinose Metabolism
- H2O + Raffinose => D-Fructose + Melibiose in the cytosol. Raffinose hydrolyzing enzyme (EC 3.2.1.26), encoded by WP_084582659.1.

Alternate Carbon source
- H2O + Raffinose => D-Fructose + Melibiose in the periplasm. Raffinose hydrolase (EC 3.2.1.26), encoded by WP_084582659.1.

Secondary transporters
- H+ [extracellular space] + D-Sorbitol [extracellular space] => H+ [cytosol] + D-Sorbitol [cytosol]. D sorbitol transport in via proton symport, encoded by WP_084579091.1.

Cofactor Metabolism
- Isochorismate + Succinic semialdehyde => 2-Succinyl-6-hydroxy-2,4-cyclohexadiene-1-carboxylate + Pyruvate in the cytosol. SHCHCS, no gene assigned.
- Fe2+ + Sirohydrochlorin 2 => 2 H+ + Siroheme in the cytosol. SHCHF2, encoded by WP_084584361.1.

Oxidoreduction of electron transfer metabolites
- H+ + NADPH + Succinyl-CoA <=> CoA + NADP+ + Succinic semialdehyde in the cytosol. Succinyl-coA reductase (NADPH) (EC 1.2.1.76), encoded by WP_084582272.1.

SUC transport
- ATP [cytosol] + H2O [cytosol] + Sucrose [extracellular space] => ADP [cytosol] + H+ [cytosol] + Phosphate [cytosol] + Sucrose [cytosol]. Sucrose transport in via ABC transport, no gene assigned.

Cofactor and Prosthetic Group Metabolism
- Hydrogen peroxide + Reduced thioredoxin => 2 H2O + Oxidized thioredoxin in the cytosol. Hydrogen peroxide reductase (thioredoxin) (EC 1.11.1.16), encoded by WP_084579904.1 and WP_084580566.1.

Tryptophan metabolism
- 2-Oxoglutarate + L-Tryptophan <=> L-Glutamate + Indolepyruvate in the cytosol. Tryptophan transaminase (EC 2.6.1.27), encoded by WP_084579607.1.